# Bacillus pumilus NJ-V

Carbohydrate-active enzymes of this genome, by CAZy family (locus or protein name [GenBank protein]).
Taxonomy ID: 1408
Lineage: cellular organisms; Bacteria; Bacillati; Bacillota; Bacilli; Caryophanales; Bacillaceae; Bacillus
Glycoside Hydrolases (GH) in 37 proteins; GlycosylTransferases (GT) in 38 proteins; Polysaccharide Lyases (PL) in 2 proteins; Carbohydrate Esterases (CE) in 11 proteins; Carbohydrate-Binding Modules (CBM) in 15 proteins

GH1
  AKO66_10760 [ANY97178.1]
  AKO66_01350 [ANY95413.1]
  AKO66_08620 [ANY96773.1]
  AKO66_01495 [ANY95440.1]
  AKO66_01020 [ANY95348.1]
  AKO66_00925 [ANY95331.1]
  AKO66_18415 [ANY98586.1]
GH3
  AKO66_18805 [ANY98657.1]
GH4
  AKO66_16365 [ANY98211.1]
  AKO66_10715 [ANY97169.1]
  AKO66_01665 [ANY95473.1]
GH5
  AKO66_11740 [ANY97356.1]
GH9+CBM3
  AKO66_11755 [ANY97359.1]
GH10
  AKO66_11745 [ANY97357.1]
GH11
  AKO66_10290 [ANY97092.1]
GH13
  AKO66_16075 [ANY98155.1]
GH16
  AKO66_17135 [ANY98351.1]
GH23
  AKO66_10200 [ANY97074.1]
  AKO66_14220 [ANY97822.1]
GH28
  AKO66_04330 [ANY95978.1]
GH30
  AKO66_10730 [ANY97172.1]
GH32
  AKO66_01905 [ANY98753.1]
GH33
  AKO66_04365 [ANY95985.1]
GH38
  AKO66_18390 [ANY98581.1]
GH42
  AKO66_01100 [ANY95364.1]
GH43+CBM6
  AKO66_10725 [ANY97171.1]
GH43+CBM91
  AKO66_10270 [ANY97088.1]
GH48
  AKO66_11750 [ANY97358.1]
GH51
  AKO66_06745 [ANY96416.1]
GH53
  AKO66_01105 [ANY95365.1]
GH73
  AKO66_02905 [ANY98761.1]
  AKO66_03730 [ANY95865.1]
  AKO66_09610 [ANY96961.1]
GH105
  AKO66_06000 [ANY96275.1]
GH126
  AKO66_17450 [ANY98404.1]
GH171
  AKO66_18810 [ANY98658.1]
GT1
  AKO66_03790 [ANY95876.1]
GT2
  AKO66_09965 [ANY97030.1]
  AKO66_01975 [ANY95530.1]
  AKO66_05830 [ANY96241.1]
  AKO66_17435 [ANY98401.1]
  AKO66_01930 [ANY95521.1]
  AKO66_03260 [ANY95778.1]
  AKO66_16315 [ANY98201.1]
  AKO66_16260 [ANY98190.1]
  AKO66_15720 [ANY98089.1]
  AKO66_03890 [ANY95896.1]
  AKO66_02960 [ANY95718.1]
  AKO66_02155 [ANY95564.1]
  AKO66_03875 [ANY95893.1]
  AKO66_02815 [ANY95693.1]
  AKO66_03050 [ANY95736.1]
GT4
  AKO66_03055 [ANY95737.1]
  AKO66_03870 [ANY95892.1]
  AKO66_03880 [ANY95894.1]
  AKO66_03025 [ANY95731.1]
  AKO66_09315 [ANY96907.1]
GT4+GT4
  AKO66_02900 [ANY95708.1]
GT26
  AKO66_02915 [ANY95709.1]
GT28
  AKO66_09800 [ANY96998.1]
  AKO66_12465 [ANY97497.1]
GT51
  AKO66_05110 [ANY96128.1]
  AKO66_14870 [ANY97946.1]
  AKO66_09375 [ANY96919.1]
  AKO66_02205 [ANY95574.1]
GT119
  AKO66_01865 [ANY95510.1]
  AKO66_12470 [ANY97498.1]
  AKO66_12660 [ANY97533.1]
  AKO66_05520 [ANY96205.1]
  AKO66_05525 [ANY96206.1]
GT122
  AKO66_03885 [ANY95895.1]
GTnc
  AKO66_16320 [ANY98202.1]
  AKO66_16310 [ANY98200.1]
  AKO66_02005 [ANY95536.1]
PL1
  AKO66_01610 [ANY95462.1]
PL9
  AKO66_01685 [ANY95477.1]
CE4
  AKO66_11680 [ANY97345.1]
  AKO66_15980 [ANY98136.1]
  AKO66_07715 [ANY96597.1]
  AKO66_07680 [ANY96590.1]
  AKO66_03825 [ANY95883.1]
  AKO66_18865 [ANY98661.1]
CE7
  AKO66_17945 [ANY98497.1]
CE8
  AKO66_10385 [ANY97111.1]
CE9
  AKO66_03360 [ANY95798.1]
CE12
  AKO66_15840 [ANY98112.1]
CE14
  AKO66_09310 [ANY96906.1]
CBM50
  AKO66_09005 [ANY96846.1]
  AKO66_07025 [ANY96469.1]
  AKO66_09040 [ANY96852.1]
  AKO66_07165 [ANY96496.1]
  AKO66_13710 [ANY97733.1]
  AKO66_05395 [ANY96182.1]
  AKO66_13040 [ANY97603.1]
CBM50+CBM50
  AKO66_10170 [ANY97069.1]
  AKO66_15155 [ANY98002.1]
CBM50+CBM50+CBM50+CBM50
  AKO66_10090 [ANY98816.1]
CBM50+CBM50+GH18
  AKO66_00370 [ANY95238.1]
CBM63
  AKO66_08725 [ANY96794.1]